A KEGG organism pathway
Organism: Calliphora vicina (urban bluebottle blowfly) (Eukaryotes > Animals > Insects > Diptera)
The steps and any description are KEGG's general ones. This genome's genes are matched to them by orthology.
Only part of this genome's gene assignments is listed here.

Interactions and regulation (reference wiring, genes placed by orthology)
- Key: -> activation, -| inhibition, => induced expression, =| repressed expression, --- binding, -+- dissociation, ..> indirect effect, -/- lost interaction, ... state change.
- Cob(II)alamin --- 135957597 [MMADHC]
- Cob(II)alamin -> 135957597 [MMADHC] (binding/association)
- 135957597 [MMADHC] ... Cob(II)alamin

Genes
- Prx2 (135957190): peroxiredoxin 1 [K13279; EC 1.11.1.24]
- 135963782: host cell factor 1 [K14966]
- 135957597: cobalamin trafficking protein CblD [K26006]

This pathway is Cobalamin transport and metabolism - Calliphora vicina (urban bluebottle blowfly).
KEGG pathway cvj04980
Class: Organismal Systems > Digestive system
